Glucose metabolism

Organism: Mus musculus
Source: Reactome R-MMU-70326; GO: glucose metabolic process (GO:0006006)

Inferred computationally, by protein orthology, from the curated human pathway; names of forms and residue numbers follow that pathway's proteins.

Parent pathway: Carbohydrate metabolism
Contains the pathways:
- Gluconeogenesis
- Glycolysis

Genes (sub-pathways included) (73): Aaas, Adpgk, Aldoa, Aldob, Aldoc, Bpgm, Eno2, Eno3, Eno4, Fbp1, Fbp2, G6pc1, G6pc2, G6pc3, Gapdh, Gapdhs, Gck, Gckr, Gnpda1, Gnpda2, Gpi1, Hk2, Hk3, Hkdc1, Ndc1, Nup107, Nup133, Nup153, Nup155, Nup160, Nup188, Nup205, Nup210, Nup214, Nup35, Nup37, Nup42, Nup43, Nup50, Nup54, Nup58, Nup62, Nup85, Nup88, Nup93, Nup98, Pck1, Pck2, Pcx, Pfkfb1, Pfkfb2, Pfkfb3, Pfkfb4, Pfkl, Pfkm, Pfkp, Pgam1, Pgam2, Pgk1, Pgk2, Pgm2l1, Pklr, Pkm, Pom121, Rae1, Ranbp2, Sec13, Seh1l, Slc37a1, Slc37a2, Slc37a4, Tpi1, Tpr